# beta-Alanine metabolism - Mucilaginibacter sabulilitoris
KEGG pathway msab00410
Organism: Mucilaginibacter sabulilitoris (Prokaryotes > Bacteria > Bacteroidota > Mucilaginibacter)
The steps and any description are KEGG's general ones. This genome's genes are matched to them by orthology.
Class: Metabolism > Metabolism of other amino acids

Reactions
  beta-Alanine => Pantothenate. ATP + (R)-Pantoate + beta-Alanine <=> AMP + Diphosphate + Pantothenate (R02473, EC 6.3.2.1). Catalysed by pantoate--beta-alanine ligase: panC (SNE25_05465).
  L-Aspartate => beta-Alanine. L-Aspartate <=> beta-Alanine + CO2 (R00489, EC 4.1.1.11). Catalysed by aspartate 1-decarboxylase: panD (SNE25_05460).
